Pathway: Mycolic acid biosynthesis - Paenibacillus lautus
KEGG pathway plw00074
Organism: Paenibacillus lautus (Prokaryotes > Bacteria > Bacilli > Paenibacillus)
Projected from a reference pathway through KEGG orthologs, so not all of it need apply to this organism.
Class: Metabolism > Lipid metabolism

Mycolic acids are alpha-alkyl, beta-hydroxy long-chain fatty acids, which are essential components of the cell walls of mycobacteria and related bacteria such as Nocardia and Rhodococcus. The structures of mycolic acids are composed of a meromycolic chain and an alpha-branch. Functional groups and carbon chain lengths vary depending on the genus, species and strain levels of bacteria. Corynebacteria also synthesize mycolic acids, called corynomycolic acids, which are shorter and less modified than mycobacterial mycolic acids. In mycobacteria, the biosynthetic pathway starts with de novo synthesis and elongation of fatty acids by FAS I and FAS II, respectively. FAS II products undergo further elongation, desaturation and modification to produce meromycolic acids, while carboxylation of very-long-chain acyl-CoA further elongated by FAS I yields carboxyacyl-CoA (alpha-branch). Mycolic beta-ketoester formed by condensation of the activated meromycolic chain and the carboxylated acyl chain, upon reduction, leads to the mature mycolate, TMM (trehalose monomycolate). Mycolyltransferase (Ag85) then catalyzes the transfer of a mycolate from TMM to the cell wall arabinogalactan and to other TMMs to form mAGP and TDM (trehalose dimycolate), respectively.

Reactions:
* Malonyl-CoA + Acyl-carrier protein => Malonyl-[acyl-carrier protein]. Malonyl-CoA + Acyl-carrier protein <=> CoA + Malonyl-[acyl-carrier protein] (R01626, EC 2.3.1.39). Catalysed by [acyl-carrier-protein] S-malonyltransferase: fabD (D5F53_09035).
* Apo-[acyl-carrier protein] => Acyl-carrier protein. CoA + Apo-[acyl-carrier protein] <=> Adenosine 3',5'-bisphosphate + Acyl-carrier protein (R01625, EC 2.7.8.7). Catalysed by holo-[acyl-carrier protein] synthase: acpS (D5F53_25370).

Other genes on the map:
* D5F53_09045: acyl carrier protein [K02078]
